# Sulfur metabolism - Infirmifilum lucidum
KEGG pathway thel00920
Organism: Infirmifilum lucidum (Prokaryotes > Archaea > Thermoproteota > Infirmifilum)
The steps and any description are KEGG's general ones. This genome's genes are matched to them by orthology.
Only part of this genome's gene assignments is listed here.
Class: Metabolism > Energy metabolism

Sulfur is an essential element for life and the metabolism of organic sulfur compounds plays an important role in the global sulfur cycle. Sulfur occurs in various oxidation states ranging from +6 in sulfate to -2 in sulfide (H2S). Sulfate reduction can occur in both an energy consuming assimilatory pathway and an energy producing dissimilatory pathway. The assimilatory pathway, which is found in a wide range of organisms, produces reduced sulfur compounds for the biosynthesis of S-containing amino acids and does not lead to direct excretion of sulfide. In the dissimilatory pathway, which is restricted to obligatory anaerobic bacterial and archaeal lineages, sulfate (or sulfur) is the terminal electron acceptor of the respiratory chain producing large quantities of inorganic sulfide. Both pathways start from the activation of sulfate by reaction with ATP to form adenylyl sulfate (APS). In the assimilatory pathway APS is converted to 3'-phosphoadenylyl sulfate (PAPS) and then reduced to sulfite, and sulfite is further reduced to sulfide by the assimilatory sulfite reductase. In the dissimilatory pathway APS is directly reduced to sulfite, and sulfite is further reduced to sulfide by the dissimilatory sulfite reductase. The capacity for oxidation of sulfur is quite widespread among bacteria and archaea, comprising phototrophs and chemolithoautotrophs. The SOX (sulfur-oxidation) system is a well-known sulfur oxidation pathway and is found in both photosynthetic and non-photosynthetic sulfur-oxidizing bacteria. Green sulfur bacteria and purple sulfur bacteria carry out anoxygenic photosynthesis with reduced sulfur compounds such as sulfide and elemental sulfur, as well as thiosulfate (in some species with the SOX system), as the electron donor for photoautotrophic growth. In some chemolithoautotrophic sulfur oxidizers (such as Thiobacillus denitrificans), it has been suggested that dissimilatory sulfur reduction enzymes operate in the reverse direction, forming a sulfur oxidation pathway from sulfite to APS and then to sulfate.

Reactions:
3'-Phosphoadenylyl sulfate => Sulfite. Thioredoxin + 3'-Phosphoadenylyl sulfate <=> Thioredoxin disulfide + Sulfite + Adenosine 3',5'-bisphosphate (R02021, EC 1.8.4.8). Catalysed by phosphoadenosine phosphosulfate reductase: IG193_04265.
3'-Phosphoadenylyl sulfate => Adenylyl sulfate. 3'-Phosphoadenylyl sulfate + H2O <=> Adenylyl sulfate + Orthophosphate (R00508, EC 3.1.3.7). Catalysed by bifunctional oligoribonuclease and PAP phosphatase NrnA: IG193_02870.
Hydrogen sulfide => Polysulfide. n Hydrogen sulfide + n Quinone <=> Polysulfide + n Hydroquinone (R10152, EC 1.8.5.4). Catalysed by sulfide:quinone oxidoreductase: IG193_08275.
Sulfur => Hydrogen sulfide. Hydrogen sulfide + NAD+ <=> Sulfur + NADH + H+ (R10419, EC 1.8.1.18). Catalysed by CoA-dependent NAD(P)H sulfur oxidoreductase: IG193_06880.
Sulfur => Hydrogen sulfide. Hydrogen sulfide + NADP+ <=> Sulfur + NADPH + H+ (R10438, EC 1.8.1.18). Catalysed by CoA-dependent NAD(P)H sulfur oxidoreductase: IG193_06880.

Modules complete in this genome:
Sulfur reduction, sulfur => sulfide (M00986)
